Organism: Brettanomyces naardenensis. Proteins placed by automatic annotation (unreviewed entries).

Sub-pathway: L-arginine from L-ornithine and carbamoyl phosphate
Step 3 of 3: argininosuccinate lyase (EC 4.3.2.1). Genes: BRENAR_LOCUS2323 (A0A448YL06)
  2-(N(omega)-L-arginino)succinate = fumarate + L-arginine [RHEA:24020]

Sub-pathway: N(2)-acetyl-L-ornithine from L-glutamate
Step 1 of 4: amino-acid N-acetyltransferase (EC 2.3.1.1). Genes: BRENAR_LOCUS4992 (A0A448YTK8)
  L-glutamate + acetyl-CoA = N-acetyl-L-glutamate + CoA + H(+) [RHEA:24292]
Step 1 of 4: amino-acid N-acetyltransferase (EC 2.3.1.1); glutamate N-acetyltransferase (EC 2.3.1.35). Genes: BRENAR_LOCUS3335 (A0A448YNT8)
  L-glutamate + acetyl-CoA = N-acetyl-L-glutamate + CoA + H(+) [RHEA:24292]
  N(2)-acetyl-L-ornithine + L-glutamate = N-acetyl-L-glutamate + L-ornithine [RHEA:15349]

Not placed at a step:
Other members. Genes: BRENAR_LOCUS1491 (A0A448YIN2), BRENAR_LOCUS4231 (A0A448YRG4), BRENAR_LOCUS4436 (A0A448YS28)

Pathway: L-arginine biosynthesis (amino-acid biosynthesis) in Brettanomyces naardenensis.
